Organism: Fusobacterium hominis. Proteins placed by automatic annotation (unreviewed entries).

Member: tRNA (guanine(46)-N(7))-methyltransferase (EC 2.1.1.33). Genes: trmB (H9Q81_05560, A0A7G9GUH5)
  guanosine(46) in tRNA + S-adenosyl-L-methionine = N(7)-methylguanosine(46) in tRNA + S-adenosyl-L-homocysteine [RHEA:42708]

Pathway: N(7)-methylguanine-tRNA biosynthesis (trna modification) in Fusobacterium hominis.
